Organism: Pelovirga terrestris. Proteins placed by automatic annotation (unreviewed entries).

Sub-pathway: UDP from UMP (UMPK route)
Step 1 of 1: UMP kinase (EC 2.7.4.22). Genes: pyrH (ICT70_09680, A0A8J6QNK3)
  UMP + ATP = UDP + ADP [RHEA:24400]

Sub-pathway: CTP from UDP
Step 2 of 2: CTP synthase (glutamine hydrolyzing) (EC 6.3.4.2). Genes: pyrG (ICT70_13340, A0A8J6QVF5)
  UTP + L-glutamine + ATP + H2O = CTP + L-glutamate + ADP + phosphate + 2 H(+) [RHEA:26426]
  L-glutamine + H2O = L-glutamate + NH4(+) [RHEA:15889]
  UTP + NH4(+) + ATP = CTP + ADP + phosphate + 2 H(+) [RHEA:16597]

Pathway: CTP biosynthesis via de novo pathway (pyrimidine metabolism) in Pelovirga terrestris.
